Pathway: Aminoacyl-tRNA biosynthesis - Thermoanaerobacter pseudethanolicus
KEGG pathway tpd00970
Organism: Thermoanaerobacter pseudethanolicus (Prokaryotes > Bacteria > Clostridia > Thermoanaerobacter)
The steps and any description are KEGG's general ones. This genome's genes are matched to them by orthology.
Class: Genetic Information Processing > Translation

Reactions
  L-Tyrosine => L-Tyrosyl-tRNA(Tyr). ATP + L-Tyrosine + tRNA(Tyr) <=> AMP + Diphosphate + L-Tyrosyl-tRNA(Tyr) (R02918, EC 6.1.1.1). Catalysed by tyrosyl-tRNA synthetase: Teth39_0108.
  L-Alanine => L-Alanyl-tRNA. ATP + L-Alanine + tRNA(Ala) <=> AMP + Diphosphate + L-Alanyl-tRNA (R03038, EC 6.1.1.7). Catalysed by alanyl-tRNA synthetase: Teth39_1052.
  L-Arginine => L-Arginyl-tRNA(Arg). ATP + L-Arginine + tRNA(Arg) <=> AMP + Diphosphate + L-Arginyl-tRNA(Arg) (R03646, EC 6.1.1.19). Catalysed by arginyl-tRNA synthetase: Teth39_0189.
  L-Asparaginyl-tRNA(Asn) => L-Aspartyl-tRNA(Asn). L-Asparaginyl-tRNA(Asn) + L-Glutamate + Orthophosphate + ADP <=> L-Aspartyl-tRNA(Asn) + L-Glutamine + ATP + H2O (R04212, EC 6.3.5.6). Catalysed by aspartyl-tRNA(Asn)/glutamyl-tRNA(Gln) amidotransferase subunit A: Teth39_1692; aspartyl-tRNA(Asn)/glutamyl-tRNA(Gln) amidotransferase subunit B: Teth39_1691; aspartyl-tRNA(Asn)/glutamyl-tRNA(Gln) amidotransferase subunit C: Teth39_1693.
  L-Cysteine => L-Cysteinyl-tRNA(Cys). ATP + L-Cysteine + tRNA(Cys) <=> AMP + Diphosphate + L-Cysteinyl-tRNA(Cys) (R03650, EC 6.1.1.16). Catalysed by cysteinyl-tRNA synthetase: Teth39_0353.
  L-Glutamate => L-Glutamyl-tRNA(Gln). ATP + L-Glutamate + tRNA(Gln) <=> AMP + Diphosphate + L-Glutamyl-tRNA(Gln) (R03651, EC 6.1.1.24). Catalysed by nondiscriminating glutamyl-tRNA synthetase: Teth39_0351.
  Glutaminyl-tRNA => L-Glutamyl-tRNA(Gln). Glutaminyl-tRNA + L-Glutamate + Orthophosphate + ADP <=> L-Glutamyl-tRNA(Gln) + L-Glutamine + ATP + H2O (R03905, EC 6.3.5.7). Catalysed by aspartyl-tRNA(Asn)/glutamyl-tRNA(Gln) amidotransferase subunit A: Teth39_1692; aspartyl-tRNA(Asn)/glutamyl-tRNA(Gln) amidotransferase subunit B: Teth39_1691; aspartyl-tRNA(Asn)/glutamyl-tRNA(Gln) amidotransferase subunit C: Teth39_1693.
  Glycine => Glycyl-tRNA(Gly). ATP + Glycine + tRNA(Gly) <=> AMP + Diphosphate + Glycyl-tRNA(Gly) (R03654, EC 6.1.1.14). Catalysed by glycyl-tRNA synthetase: Teth39_1361.
  L-Histidine => L-Histidyl-tRNA(His). ATP + L-Histidine + tRNA(His) <=> AMP + Diphosphate + L-Histidyl-tRNA(His) (R03655, EC 6.1.1.21). Catalysed by histidyl-tRNA synthetase: Teth39_1035.
  L-Isoleucine => L-Isoleucyl-tRNA(Ile). ATP + L-Isoleucine + tRNA(Ile) <=> AMP + Diphosphate + L-Isoleucyl-tRNA(Ile) (R03656, EC 6.1.1.5). Catalysed by isoleucyl-tRNA synthetase: Teth39_0874.
  L-Leucine => L-Leucyl-tRNA. ATP + L-Leucine + tRNA(Leu) <=> AMP + Diphosphate + L-Leucyl-tRNA (R03657, EC 6.1.1.4). Catalysed by leucyl-tRNA synthetase: Teth39_1956.
  L-Lysine => L-Lysyl-tRNA. ATP + L-Lysine + tRNA(Lys) <=> AMP + Diphosphate + L-Lysyl-tRNA (R03658, EC 6.1.1.6). Catalysed by lysyl-tRNA synthetase, class II: Teth39_0318.
  L-Methionine => L-Methionyl-tRNA. ATP + L-Methionine + tRNA(Met) <=> AMP + Diphosphate + L-Methionyl-tRNA (R03659, EC 6.1.1.10). Catalysed by methionyl-tRNA synthetase: Teth39_2137.
  L-Methionyl-tRNA + 10-Formyltetrahydrofolate <=> Tetrahydrofolate + N-Formylmethionyl-tRNA (R03940, EC 2.1.2.9). Catalysed by methionyl-tRNA formyltransferase: Teth39_1319.
  L-Phenylalanine => L-Phenylalanyl-tRNA(Phe). ATP + L-Phenylalanine + tRNA(Phe) <=> AMP + Diphosphate + L-Phenylalanyl-tRNA(Phe) (R03660, EC 6.1.1.20). Catalysed by phenylalanyl-tRNA synthetase alpha chain: Teth39_0771; phenylalanyl-tRNA synthetase beta chain: Teth39_0772.
  L-Proline => L-Prolyl-tRNA(Pro). ATP + L-Proline + tRNA(Pro) <=> AMP + Diphosphate + L-Prolyl-tRNA(Pro) (R03661, EC 6.1.1.15). Catalysed by prolyl-tRNA synthetase: Teth39_0349.
  L-Serine => L-Seryl-tRNA(Ser). ATP + L-Serine + tRNA(Ser) <=> AMP + Diphosphate + L-Seryl-tRNA(Ser) (R03662, EC 6.1.1.11). Catalysed by seryl-tRNA synthetase: Teth39_0029.
  L-Threonine => L-Threonyl-tRNA(Thr). ATP + L-Threonine + tRNA(Thr) <=> AMP + Diphosphate + L-Threonyl-tRNA(Thr) (R03663, EC 6.1.1.3). Catalysed by threonyl-tRNA synthetase: Teth39_0764.
  L-Tryptophan => L-Tryptophanyl-tRNA(Trp). ATP + L-Tryptophan + tRNA(Trp) <=> AMP + Diphosphate + L-Tryptophanyl-tRNA(Trp) (R03664, EC 6.1.1.2). Catalysed by tryptophanyl-tRNA synthetase: Teth39_1268.
  L-Valine => L-Valyl-tRNA(Val). ATP + L-Valine + tRNA(Val) <=> AMP + Diphosphate + L-Valyl-tRNA(Val) (R03665, EC 6.1.1.9). Catalysed by valyl-tRNA synthetase: Teth39_1530.
  L-Aspartate => L-Aspartyl-tRNA(Asp). tRNA(Asp) + L-Aspartate + ATP <=> L-Aspartyl-tRNA(Asp) + Diphosphate + AMP (R05577, EC 6.1.1.12). Catalysed by aspartyl-tRNA synthetase: Teth39_1036.
  L-Glutamate => L-Glutamyl-tRNA(Glu). tRNA(Glu) + L-Glutamate + ATP <=> L-Glutamyl-tRNA(Glu) + Diphosphate + AMP (R05578, EC 6.1.1.17, 6.1.1.24). Catalysed by glutamyl-tRNA synthetase: Teth39_1419; nondiscriminating glutamyl-tRNA synthetase: Teth39_0351.
  L-Serine => L-Seryl-tRNA(Sec). ATP + L-Serine + tRNA(Sec) <=> AMP + Diphosphate + L-Seryl-tRNA(Sec) (R08218, EC 6.1.1.11). Catalysed by seryl-tRNA synthetase: Teth39_0029.

Other genes on the map
  Teth39_R0010: tRNA-Ala [K14218]
  Teth39_R0033: tRNA-Ala [K14218]
  Teth39_R0040: tRNA-Ala [K14218]
  Teth39_R0003: tRNA-Arg [K14219]
  Teth39_R0022: tRNA-Arg [K14219]
  Teth39_R0048: tRNA-Arg [K14219]
  Teth39_R0054: tRNA-Arg [K14219]
  Teth39_R0056: tRNA-Arg [K14219]
  Teth39_R0014: tRNA-Asn [K14220]
  Teth39_R0023: tRNA-Asn [K14220]
  Teth39_R0064: tRNA-Asn [K14220]
  Teth39_R0017: tRNA-Asp [K14221]
  Teth39_R0029: tRNA-Asp [K14221]
  Teth39_R0032: tRNA-Cys [K14222]
  Teth39_R0042: tRNA-Gln [K14223]
  Teth39_R0052: tRNA-Gln [K14223]
  Teth39_R0007: tRNA-Glu [K14224]
  Teth39_R0015: tRNA-Glu [K14224]
  Teth39_R0043: tRNA-Glu [K14224]
  Teth39_R0031: tRNA-Gly [K14225]
  Teth39_R0049: tRNA-Gly [K14225]
  Teth39_R0055: tRNA-Gly [K14225]
  Teth39_R0063: tRNA-Gly [K14225]
  Teth39_R0053: tRNA-His [K14226]
  Teth39_R0011: tRNA-Ile [K14227]
  Teth39_R0004: tRNA-Leu [K14228]
  Teth39_R0036: tRNA-Leu [K14228]
  Teth39_R0044: tRNA-Leu [K14228]
  Teth39_R0046: tRNA-Leu [K14228]
  Teth39_R0050: tRNA-Leu [K14228]
  Teth39_R0021: tRNA-Lys [K14229]
  Teth39_R0047: tRNA-Lys [K14229]
  Teth39_R0051: tRNA-Lys [K14229]
  Teth39_R0005: tRNA-Met [K14230]
  Teth39_R0006: tRNA-Met [K14230]
  Teth39_R0016: tRNA-Met [K14230]
  Teth39_R0024: tRNA-Met [K14230]
  Teth39_R0018: tRNA-Phe [K14231]
  Teth39_R0030: tRNA-Phe [K14231]
  Teth39_R0034: tRNA-Pro [K14232]
  Teth39_R0045: tRNA-Pro [K14232]
  Teth39_R0059: tRNA-Pro [K14232]
  Teth39_R0001: tRNA-Ser [K14233]
  Teth39_R0002: tRNA-Ser [K14233]
  Teth39_R0069: tRNA-Ser [K14233]
  Teth39_R0070: tRNA-Ser [K14233]
  Teth39_R0008: tRNA-Thr [K14234]
  Teth39_R0019: tRNA-Thr [K14234]
  Teth39_R0071: tRNA-Thr [K14234]
  Teth39_R0035: tRNA-Trp [K14235]
  Teth39_R0020: tRNA-Tyr [K14236]
  Teth39_R0057: tRNA-Tyr [K14236]
  Teth39_R0026: tRNA-Val [K14237]
  Teth39_R0027: tRNA-Val [K14237]
  Teth39_R0028: tRNA-Val [K14237]
  Teth39_R0058: tRNA-Val [K14237]
